CTP biosynthesis via de novo pathway in Vulpes vulpes

Class: Pyrimidine metabolism. Proteins placed by automatic annotation (unreviewed entries).

Sub-pathway: CTP from UDP
Step 2 of 2: CTP synthase (glutamine hydrolyzing) (EC 6.3.4.2). Genes: CTPS2 (A0A3Q7TDF7)
  UTP + L-glutamine + ATP + H2O = CTP + L-glutamate + ADP + phosphate + 2 H(+) [RHEA:26426]
